# Phytohormones > brassinosteroid > synthesis > 3-epi-6-deoxocathasterone 23-monooxygenase

Organism: Arabidopsis thaliana
Source: MapMan bin assignment (Mercator4 X4, Ensembl Plants 39)

Genes assigned to this bin (2):
- CYP90D1 (cytochrome P450, family 90, subfamily D, polypeptide 1)
- ROT3 (Cytochrome P450 superfamily protein)

Identifier: 11.3.1.4
Parent bin: Phytohormones > brassinosteroid > synthesis
